One subsystem of EMBL GEMs Porticoccus hydrocarbonoclasticus MCTG13d, a genome-scale metabolic model of Porticoccus hydrocarbonoclasticus MCTG13d: 12 reactions and 13 genes.
The model file names no subsystems; reactions are grouped by the subsystem or pathway that their identifiers have in BiGG, VMH, KEGG or MetaCyc, so a group may be only a fragment of its pathway.

1. Aspartate-semialdehyde dehydrogenase, EC 1.2.1.11
   L-Aspartate 4-semialdehyde + Nicotinamide adenine dinucleotide phosphate + Phosphate <=> 4-Phospho-L-aspartate + H+ + Nicotinamide adenine dinucleotide phosphate - reduced  (cytosol)
   Genes: asd

2. Aspartate kinase, EC 2.7.2.4
   L-Aspartate + ATP <=> 4-Phospho-L-aspartate + ADP  (cytosol)
   Genes: U740_RS07775 or U740_RS11500

3. L-allo-threonine dehydrogenase, EC 1.1.1.381
   L-Allo-threonine + Nicotinamide adenine dinucleotide phosphate <=> L-2-Amino-3-oxobutanoate + H+ + Nicotinamide adenine dinucleotide phosphate - reduced  (cytosol)

4. Dihydrodipicolinate synthase
   L-Aspartate 4-semialdehyde + Pyruvate => 2,3-Dihydrodipicolinate + H+ + 2 H2O  (cytosol)
   Genes: dapA

5. Dihydrodipicolinate reductase (NADPH), EC 1.3.1.26
   2,3-Dihydrodipicolinate + H+ + Nicotinamide adenine dinucleotide phosphate - reduced => Nicotinamide adenine dinucleotide phosphate + 2,3,4,5-Tetrahydrodipicolinate  (cytosol)
   Genes: dapB

6. Tetrahydrodipicolinate succinylase, EC 2.3.1.117
   H2O + Succinyl-CoA + 2,3,4,5-Tetrahydrodipicolinate => Coenzyme A + N-Succinyl-2-L-amino-6-oxoheptanedioate  (cytosol)
   Genes: dapD

7. Succinyldiaminopimelate transaminase, EC 2.6.1.17
   2-Oxoglutarate + N-Succinyl-LL-2,6-diaminoheptanedioate <=> L-Glutamate + N-Succinyl-2-L-amino-6-oxoheptanedioate  (cytosol)
   Genes: dapC

8. Homoserine kinase, EC 2.7.1.39
   ATP + L-Homoserine => ADP + H+ + O-Phospho-L-homoserine  (cytosol)
   Genes: U740_RS11775

9. Threonine synthase, EC 4.2.3.1
   H2O + O-Phospho-L-homoserine => Phosphate + L-Threonine  (cytosol)
   Genes: thrC

10. Succinyl-diaminopimelate desuccinylase, EC 3.5.1.18
   H2O + N-Succinyl-LL-2,6-diaminoheptanedioate => LL-2,6-Diaminoheptanedioate + Succinate  (cytosol)
   Genes: dapE

11. Diaminopimelate epimerase, EC 5.1.1.7
   LL-2,6-Diaminoheptanedioate <=> Meso-2,6-Diaminoheptanedioate  (cytosol)
   Genes: dapF

12. Diaminopimelate decarboxylase, EC 4.1.1.20
   Meso-2,6-Diaminoheptanedioate + H+ => CO2 + L-Lysine  (cytosol)
   Genes: lysA or WP_036860981.1

Subsystem: Threonine and Lysine Metabolism